Organism: Fluviicola taffensis DSM 16823, genome GCF_000194605.1 (Bacteroidota); 2 of 6 orthologous groups of one pathway present.

- PckA, Phosphoenolpyruvate carboxykinase, ATP-dependent (COG1866; EC 4.1.1.49): FLUTA_RS18105 (WP_013688360.1, 536 aa)
  oxaloacetate + ATP = phosphoenolpyruvate + ADP + CO2
- Fbp, Fructose-1,6-bisphosphatase (COG0158; EC 3.1.3.11): FLUTA_RS07820 (WP_013686322.1, 337 aa)
  beta-D-fructose 1,6-bisphosphate + H2O = beta-D-fructose 6-phosphate + phosphate
Not found in this genome: PpsA (COG0574), PckG (COG1274), FbpC (COG3855), SuhB (COG0483)

Pathway or system: Gluconeogenesis.
